Planococcus shixiaomingii N022
==============================

Carbohydrate-active enzymes of this genome, by CAZy family (locus or protein name [GenBank protein]).
Taxonomy ID: 3058393
Lineage: cellular organisms; Bacteria; Bacillati; Bacillota; Bacilli; Caryophanales; Caryophanaceae; Planococcus
Glycoside Hydrolases (GH) in 26 proteins; GlycosylTransferases (GT) in 28 proteins; Carbohydrate Esterases (CE) in 3 proteins; Carbohydrate-Binding Modules (CBM) in 8 proteins

GH1 (1): QWY21_03045 (BglA) [WKA55371.1]
GH2 (1): QWY21_17515 [WKA54447.1]
GH3 (3): QWY21_03420 [WKA55444.1]; QWY21_03290 [WKA55419.1]; QWY21_03260 (NagZ) [WKA55413.1]
GH13 (6): QWY21_13885 [WKA53749.1]; QWY21_17585 [WKA54461.1]; QWY21_03570 [WKA55473.1]; QWY21_01670 (GlgB) [WKA55114.1]; QWY21_03565 [WKA55472.1]; QWY21_03540 [WKA55467.1]
GH32 (1): QWY21_11025 [WKA53191.1]
GH35 (1): QWY21_03715 [WKA55501.1]
GH36 (1): QWY21_03710 [WKA55500.1]
GH42 (1): QWY21_03720 [WKA55502.1]
GH43+CBM91 (1): QWY21_03150 [WKA55392.1]
GH63 (1): QWY21_17510 [WKA54446.1]
GH65 (3): QWY21_17550 [WKA54454.1]; QWY21_04685 [WKA55691.1]; QWY21_04650 [WKA55684.1]
GH73 (3): QWY21_15345 [WKA54027.1]; QWY21_14850 [WKA53932.1]; QWY21_15330 [WKA54024.1]
GH170 (1): QWY21_03280 [WKA55417.1]
GH171 (1): QWY21_03295 [WKA55420.1]
GHnc (1): QWY21_08865 [WKA56441.1]
GT2 (11): QWY21_18820 [WKA54692.1]; QWY21_16625 [WKA54278.1]; QWY21_04815 [WKA55715.1]; QWY21_15090 [WKA53977.1]; QWY21_11220 [WKA53230.1]; QWY21_06315 [WKA55976.1]; QWY21_14430 [WKA53850.1]; QWY21_04785 [WKA55709.1]; QWY21_14425 [WKA53849.1]; QWY21_15005 [WKA53961.1]; QWY21_15070 [WKA53973.1]
GT4 (8): QWY21_14395 [WKA53844.1]; QWY21_18260 [WKA54585.1]; QWY21_15210 [WKA54000.1]; QWY21_15230 [WKA54004.1]; QWY21_15020 [WKA53963.1]; QWY21_14495 [WKA53863.1]; QWY21_11805 (BshA) [WKA53345.1]; QWY21_02655 [WKA55306.1]
GT5 (1): QWY21_01685 (GlgA) [WKA55117.1]
GT26 (1): QWY21_14400 [WKA53845.1]
GT28 (1): QWY21_11455 [WKA53277.1]
GT35 (1): QWY21_01690 (GlgP) [WKA55118.1]
GT51 (2): QWY21_07175 [WKA56119.1]; QWY21_11740 [WKA53332.1]
GT119 (2): QWY21_13275 [WKA53629.1]; QWY21_02710 [WKA55317.1]
GTnc (1): QWY21_15080 [WKA53975.1]
CE4 (1): QWY21_18285 [WKA54590.1]
CE4+CBM50+CBM50 (1): QWY21_14440 [WKA53852.1]
CE9 (1): QWY21_03305 (NagA) [WKA55422.1]
CBM50 (3): QWY21_16930 [WKA54334.1]; QWY21_11995 [WKA53381.1]; QWY21_07890 [WKA56252.1]
CBM50+CBM50 (2): QWY21_12395 [WKA53460.1]; QWY21_01995 [WKA55178.1]
CBM50+CBM50+CBM50+CBM50 (1): QWY21_01505 [WKA55081.1]